Organism: Brassica oleracea
Source: PlantRegMap
Method: promoter motif matches that lie in conserved elements or pass the FunTFBS conservation filter

Targets with a functional binding site (FunTFBS) (21):
LOC106292347, LOC106295376, LOC106295812, LOC106296921, LOC106299040, LOC106302108, LOC106303071, LOC106307494, LOC106310160, LOC106313186, LOC106313542, LOC106318831, LOC106318916, LOC106331407, LOC106331424, LOC106331698, LOC106332791, LOC106333469, LOC106333859, LOC106334591, LOC106340638

Targets with a motif in a conserved element (164):
LOC106292631, LOC106292648, LOC106292819, LOC106294304, LOC106294521, LOC106294638, LOC106294650, LOC106295190, LOC106295206, LOC106295222, LOC106295441, LOC106295683, LOC106296264, LOC106296769, LOC106296776, LOC106296990, LOC106297172, LOC106298037, LOC106298156, LOC106298493, LOC106299022, LOC106299122, LOC106299193, LOC106299313, LOC106299356,
LOC106299707, LOC106300014, LOC106300408, LOC106300750, LOC106301074, LOC106301392, LOC106301489, LOC106302350, LOC106302622, LOC106303211, LOC106303721, LOC106303904, LOC106304146, LOC106304537, LOC106305158, LOC106305599, LOC106305640, LOC106306024, LOC106306155, LOC106306291, LOC106306576, LOC106306724, LOC106307760, LOC106308152, LOC106308329,
LOC106308862, LOC106308957, LOC106308981, LOC106309401, LOC106309486, LOC106309798, LOC106310560, LOC106310856, LOC106310943, LOC106311089, LOC106311363, LOC106311389, LOC106311868, LOC106312242, LOC106312463, LOC106312534, LOC106312738, LOC106312989, LOC106313098, LOC106313247, LOC106313494, LOC106313529, LOC106315418, LOC106315473, LOC106315831,
LOC106316763, LOC106316901, LOC106318162, LOC106318237, LOC106318420, LOC106318956, LOC106319141, LOC106319456, LOC106320190, LOC106321084, LOC106321579, LOC106322564, LOC106322832, LOC106323105, LOC106323148, LOC106324727, LOC106324766, LOC106325002, LOC106325112, LOC106325248, LOC106325353, LOC106326312, LOC106326726, LOC106327010, LOC106327147,
LOC106327645, LOC106328058, LOC106328067, LOC106328161, LOC106328546, LOC106328586, LOC106329018, LOC106329183, LOC106330069, LOC106330520, LOC106331245, LOC106331633, LOC106331712, LOC106332161, LOC106332163, LOC106332354, LOC106332682, LOC106332952, LOC106333114, LOC106333200, LOC106333530, LOC106333974, LOC106334242, LOC106334627, LOC106335059,
LOC106335550, LOC106335981, LOC106336057, LOC106336094, LOC106336348, LOC106336408, LOC106336581, LOC106336607, LOC106336759, LOC106336856, LOC106337151, LOC106337566, LOC106339305, LOC106339748, LOC106339928, LOC106339996, LOC106340141, LOC106340569, LOC106340708, LOC106341106, LOC106342373, LOC106342594, LOC106342595, LOC106343791, LOC106344393,
LOC106344891, LOC106344957, orf108b, orf113b, orf115d, TRNAF-GAA, TRNAG-UCC, TRNAI-UAU, TRNAM-CAU, TRNAR-UCG, TRNAS-UGA, TRNAV-UAC, TRNAW-CCA, trnH

Regulon: LOC106299344 targets
Product: NAC domain-containing protein 66-like
